A KEGG organism pathway
Organism: Providencia xihuensis (Prokaryotes > Bacteria > Enterobacteria > Providencia)
The steps and any description are KEGG's general ones. This genome's genes are matched to them by orthology.
Only part of this genome's gene assignments is listed here.

## Genes
  mraY (ACE2AL_06490): phospho-N-acetylmuramoyl-pentapeptide-transferase [K01000; EC 2.7.8.13]
  alr (ACE2AL_02525): alanine racemase [K01775; EC 5.1.1.1]
  alr (ACE2AL_09825): alanine racemase [K01775; EC 5.1.1.1]
  murF (ACE2AL_06485): UDP-N-acetylmuramoyl-tripeptide--D-alanyl-D-alanine ligase [K01929; EC 6.3.2.10]
  murG (ACE2AL_06505): UDP-N-acetylglucosamine--N-acetylmuramyl-(pentapeptide) pyrophosphoryl-undecaprenol N-acetylglucosamine transferase [K02563; EC 2.4.1.227]

Name of this pathway: Vancomycin resistance - Providencia xihuensis
KEGG pathway pxh01502
Class: Human Diseases > Drug resistance: antimicrobial
